Tetrahydrofolate interconversion in Maricaulis maris MCS10

Class: One-carbon metabolism. Proteins placed by automatic annotation (unreviewed entries).

Member: methylenetetrahydrofolate reductase (NADH) (EC 1.5.1.54); methylenetetrahydrofolate reductase [NAD(P)H] (EC 1.5.1.20). Genes: Mmar10_2438 (Q0ALW3)
  (6S)-5-methyl-5,6,7,8-tetrahydrofolate + NAD(+) = (6R)-5,10-methylene-5,6,7,8-tetrahydrofolate + NADH + H(+) [RHEA:19821]
